Phenylacetate degradation in Pandoraea eparura

Class: Aromatic compound metabolism. Proteins placed by automatic annotation (unreviewed entries).

Member: phenylacetate--CoA ligase (EC 6.2.1.30). Genes: PEP31012_03349 (A0A5E4WMR6)
  2-phenylacetate + ATP + CoA = phenylacetyl-CoA + AMP + diphosphate [RHEA:20956]
